Glycine biosynthesis in Campylobacter pinnipediorum subsp. caledonicus

Class: Amino-acid biosynthesis. Proteins placed by automatic annotation (unreviewed entries).

Sub-pathway: glycine from L-serine
Step 1 of 1: glycine hydroxymethyltransferase (EC 2.1.2.1). Genes: glyA (CPIN18021_1643, A0A1S6U9S9)
  (6R)-5,10-methylene-5,6,7,8-tetrahydrofolate + glycine + H2O = (6S)-5,6,7,8-tetrahydrofolate + L-serine [RHEA:15481]
